Dimethylallyl diphosphate biosynthesis in Azotobacter vinelandii DJ

Class: Isoprenoid biosynthesis. Proteins placed by automatic annotation (unreviewed entries).

Sub-pathway: dimethylallyl diphosphate from isopentenyl diphosphate
Step 1 of 1: isopentenyl-diphosphate Delta-isomerase (EC 5.3.3.2). Genes: idi (Avin_20640, C1DF64)
  isopentenyl diphosphate = dimethylallyl diphosphate [RHEA:23284]
